One subsystem of AGORA2 Corynebacterium ureicelerivorans DSM 45051, a genome-scale metabolic model of Corynebacterium ureicelerivorans DSM 45051, version 2.01: 4 reactions and 6 genes.

- Formate + Nicotinamide adenine dinucleotide → Carbon dioxide + Nicotinamide adenine dinucleotide - reduced in the cytosol. Formate Dehydrogenase (EC 1.2.1.2), encoded by g.244935.CDS.819.
- glyoxylate + Water + Nicotinamide adenine dinucleotide → 2 proton + Nicotinamide adenine dinucleotide - reduced + oxalate(2-) in the cytosol. Glyoxylate Oxidase, encoded by g.244935.CDS.1600 or g.244935.CDS.156 or g.244935.CDS.1446.
- ATP + D-glycerate → D-Glycerate 2-phosphate + ADP + proton in the cytosol. Glycerate Kinase (EC 2.7.1.165, 2.7.1.31), encoded by g.244935.CDS.1070.
- 2-phosphonatoglycolate(3-) + Water → glycolate + hydrogenphosphate in the cytosol. Phosphoglycolate Phosphatase (EC 3.1.3.18), encoded by g.244935.CDS.1762.

Subsystem: Glyoxylate and dicarboxylate metabolism